Pentose phosphate pathway - Fictibacillus tiangongensis JL2B1089
KEGG pathway ftgc00030
Organism: Fictibacillus tiangongensis JL2B1089
Derived from the reference map by orthology, which does not show that the pathway is active here.
Only part of this genome's gene assignments is listed here.
Class: Metabolism > Carbohydrate metabolism

The pentose phosphate pathway is a process of glucose turnover that produces NADPH as reducing equivalents and pentoses as essential parts of nucleotides. There are two different phases in the pathway. One is irreversible oxidative phase in which glucose-6P is converted to ribulose-5P by oxidative decarboxylation, and NADPH is generated. The other is reversible non-oxidative phase in which phosphorylated sugars are interconverted to generate xylulose-5P, ribulose-5P, and ribose-5P. Phosphoribosyl pyrophosphate (PRPP) formed from ribose-5P is an activated compound used in the biosynthesis of histidine and purine/pyrimidine nucleotides. This pathway map also shows the Entner-Doudoroff pathway where 6-P-gluconate is dehydrated and then cleaved into pyruvate and glyceraldehyde-3P.

## Pentose phosphate pathway, oxidative phase, glucose-6P => ribulose-5P (module M00006, partly present)
(1) beta-D-Glucose 6-phosphate => D-Glucono-1,5-lactone 6-phosphate. Reaction R02736 or R10907.
(2) D-Glucono-1,5-lactone 6-phosphate => 6-Phospho-D-gluconate. Reaction R02035.
(3) 6-Phospho-D-gluconate => D-Ribulose 5-phosphate. 6-Phospho-D-gluconate + NADP+ <=> D-Ribulose 5-phosphate + CO2 + NADPH + H+ (R01528, EC 1.1.1.44). Catalysed by 6-phosphogluconate dehydrogenase: gnd (ACNJYY_11845). Alternatively: 6-Phospho-D-gluconate + NAD+ <=> D-Ribulose 5-phosphate + CO2 + NADH + H+ (R10221, EC 1.1.1.343). Catalysed by 6-phosphogluconate dehydrogenase: gnd.

## Further reactions
  D-Ribulose 5-phosphate + Formaldehyde <=> D-arabino-Hex-3-ulose 6-phosphate (R05338, EC 4.1.2.43). Catalysed by 3-hexulose-6-phosphate synthase: hxlA (ACNJYY_11830), hxlA (ACNJYY_11860), hxlA (ACNJYY_18465).

## Modules complete in this genome
  Formaldehyde assimilation, ribulose monophosphate pathway (M00345)
